Geraniol degradation in Bacillus atrophaeus Detrick 3
Subsystem of AGORA2 Bacillus atrophaeus Detrick 3, a genome-scale metabolic model of Bacillus atrophaeus Detrick 3, version 2.01. It holds 3 reactions and 6 genes.

reaction | equation | compartment | EC | gene rule | PMID
GDPDPL: geranyl-diphosphate diphosphate-lyase [(3R)-linalool-forming] | Geranyl diphosphate + H2O <=> (3R)-Linalool + Diphosphate | cytosol | - | mgsA [WP_003325628.1] or BATRDET3_RS01165 | -
GRNLOR: geranial:NAD+ oxidoreductase | H2O + NAD+ + trans-Citral <=> Geranic acid + 2 H+ + NADH | cytosol | - | WP_003328886.1 or BATRDET3_RS14730 | -
HMHOR: 3-hydroxy-5-methylhex-4-enoyl-CoA:NAD+ oxidoreductase | 3-Hydroxy-5-methylhex-4-enoyl-CoA + NAD+ <=> 5-Methyl-3-oxo-4-hexenoyl-CoA + H+ + NADH | cytosol | - | BATRDET3_RS07560 or WP_003327006.1 | -

Genes: mgsA, BATRDET3_RS01165, WP_003328886.1, BATRDET3_RS14730, BATRDET3_RS07560, WP_003327006.1